# Trmu
Organism: Rattus norvegicus (translated from human by orthology)
Evidence: text mining, prediction, high-throughput screens or automatic expansion of pathway diagrams; not curated as such by hand
Identifier: B1WC37
Protein name: Mitochondrial tRNA-specific 2-thiouridylase 1

Text-mined or predicted regulation:
1. A6HC66 regulates transcription of Trmu [HTRIdb, PAZAR, DoRothEA confidence D; PMID 19828020]
2. Transcription factors without a cited paper, each regulates transcription of Trmu: A0A8I5ZMQ8, E2f4, Hnf4a, Mitf [PAZAR, DoRothEA confidence D]; A6JL60 [ENCODE-proximal]